Cytoskeleton organisation > microfilament network > actin polymerisation > Arp2/3 actin polymerization initiation complex > component ArpC1
Spirodela polyrhiza, MapMan bin assignment (MapMan store resource 545)

Identifier: 20.2.2.1.3
Parent bin: Cytoskeleton organisation > microfilament network > actin polymerisation > Arp2/3 actin polymerization initiation complex

Genes assigned to this bin (1):
- spipo1g0017400
